Chloroalkane and chloroalkene degradation - Planococcus glaciei
KEGG pathway pgq00625
Organism: Planococcus glaciei (Prokaryotes > Bacteria > Bacilli > Planococcus)
Derived from the reference map by orthology, which does not show that the pathway is active here.
Class: Metabolism > Xenobiotics biodegradation and metabolism

Reactions:
* Chloroacetaldehyde => Chloroacetic acid. Chloroacetaldehyde + NAD+ + H2O <=> Chloroacetic acid + NADH + H+ (R05286, EC 1.2.1.3). Catalysed by aldehyde dehydrogenase (NAD+): FK545_01130.
* Chloroacetic acid => Glycolate. Chloroacetic acid + H2O <=> Glycolate + Hydrochloric acid (R05287, EC 3.8.1.2, 3.8.1.3). Catalysed by 2-haloacid dehalogenase: FK545_18730; haloacetate dehalogenase: FK545_05345.
* trans-3-Chloro-2-propene-1-ol => trans-3-Chloroallyl aldehyde. trans-3-Chloro-2-propene-1-ol + NAD+ <=> trans-3-Chloroallyl aldehyde + NADH + H+ (R05233, EC 1.1.1.1). Catalysed by S-(hydroxymethyl)glutathione dehydrogenase / alcohol dehydrogenase: FK545_03755.
* trans-3-Chloroallyl aldehyde => trans-3-Chloroacrylic acid. trans-3-Chloroallyl aldehyde + H2O <=> trans-3-Chloroacrylic acid + 2 H+ (R05237, EC 1.2.1.3). Catalysed by aldehyde dehydrogenase (NAD+): FK545_01130.
* cis-3-Chloro-2-propene-1-ol => cis-3-Chloroallyl aldehyde. cis-3-Chloro-2-propene-1-ol + NAD+ <=> cis-3-Chloroallyl aldehyde + NADH + H+ (R05234, EC 1.1.1.1). Catalysed by S-(hydroxymethyl)glutathione dehydrogenase / alcohol dehydrogenase: FK545_03755.
* cis-3-Chloroallyl aldehyde => cis-3-Chloroacrylic acid. cis-3-Chloroallyl aldehyde + H2O <=> cis-3-Chloroacrylic acid + 2 H+ (R05238, EC 1.2.1.3). Catalysed by aldehyde dehydrogenase (NAD+): FK545_01130.
